Organism: Thiorhodococcus drewsii AZ1. Proteins placed by automatic annotation (unreviewed entries).

Member: thymidylate synthase (EC 2.1.1.45). Genes: thyA (ThidrDRAFT_3175, G2E4G2)
  dUMP + (6R)-5,10-methylene-5,6,7,8-tetrahydrofolate = 7,8-dihydrofolate + dTMP [RHEA:12104]

Pathway: dTTP biosynthesis (pyrimidine metabolism) in Thiorhodococcus drewsii AZ1.
